Folate biosynthesis - Rhodopseudomonas boonkerdii
KEGG pathway rbk00790
Organism: Rhodopseudomonas boonkerdii (Prokaryotes > Bacteria > Alphaproteobacteria > Rhodopseudomonas)
Derived from the reference map by orthology, which does not show that the pathway is active here.
Class: Metabolism > Metabolism of cofactors and vitamins

Tetrahydrofolate biosynthesis, GTP => THF (module M00126, complete in this genome):
Step 1: GTP => Formamidopyrimidine nucleoside triphosphate. GTP + H2O <=> Formamidopyrimidine nucleoside triphosphate (R00428, EC 3.5.4.16). Catalysed by GTP cyclohydrolase IA: folE (E0H22_17290).
Step 2: Formamidopyrimidine nucleoside triphosphate => 2,5-Diaminopyrimidine nucleoside triphosphate. Formamidopyrimidine nucleoside triphosphate + H2O <=> 2,5-Diaminopyrimidine nucleoside triphosphate + Formate (R05046, EC 3.5.4.16). Catalysed by GTP cyclohydrolase IA: folE.
Step 3: 2,5-Diaminopyrimidine nucleoside triphosphate <=> 2,5-Diamino-6-(5'-triphosphoryl-3',4'-trihydroxy-2'-oxopentyl)-amino-4-oxopyrimidine (R05048, EC 3.5.4.16). Catalysed by GTP cyclohydrolase IA: folE.
Step 4: 2,5-Diamino-6-(5'-triphosphoryl-3',4'-trihydroxy-2'-oxopentyl)-amino-4-oxopyrimidine => 7,8-Dihydroneopterin 3'-triphosphate. 7,8-Dihydroneopterin 3'-triphosphate + H2O <=> 2,5-Diamino-6-(5'-triphosphoryl-3',4'-trihydroxy-2'-oxopentyl)-amino-4-oxopyrimidine (R04639, EC 3.5.4.16). Catalysed by GTP cyclohydrolase IA: folE.
Step 5: 7,8-Dihydroneopterin 3'-triphosphate => Dihydroneopterin phosphate. Reaction R04638. No gene is listed for this step.
Step 6: Dihydroneopterin phosphate => 7,8-Dihydroneopterin. Reaction R04621. No gene is listed for this step.
* Alternative to steps 5-6: 7,8-Dihydroneopterin 3'-triphosphate => 7,8-Dihydroneopterin. 7,8-Dihydroneopterin 3'-triphosphate + 3 H2O <=> 7,8-Dihydroneopterin + 3 Orthophosphate (R04620, EC 3.1.3.1). Catalysed by alkaline phosphatase: E0H22_02025; alkaline phosphatase D: E0H22_02090.
Step 7: 7,8-Dihydroneopterin => 6-(Hydroxymethyl)-7,8-dihydropterin. 7,8-Dihydroneopterin <=> Glycolaldehyde + 6-(Hydroxymethyl)-7,8-dihydropterin (R03504, EC 4.1.2.25). Catalysed by 7,8-dihydroneopterin aldolase/epimerase/oxygenase: folB (E0H22_17885).
Step 8: 6-(Hydroxymethyl)-7,8-dihydropterin => 6-Hydroxymethyl-7,8-dihydropterin diphosphate. ATP + 6-(Hydroxymethyl)-7,8-dihydropterin <=> AMP + 6-Hydroxymethyl-7,8-dihydropterin diphosphate (R03503, EC 2.7.6.3). Catalysed by 2-amino-4-hydroxy-6-hydroxymethyldihydropteridine diphosphokinase: folK (E0H22_17890).
Step 9: From the product of step 7: 6-(Hydroxymethyl)-7,8-dihydropterin => Dihydropteroate. 6-(Hydroxymethyl)-7,8-dihydropterin + 4-Aminobenzoate <=> Dihydropteroate + H2O (R03066, EC 2.5.1.15). Catalysed by dihydropteroate synthase: folP (E0H22_17880).
Step 10: From the product of step 8: 6-Hydroxymethyl-7,8-dihydropterin diphosphate => Dihydropteroate. 6-Hydroxymethyl-7,8-dihydropterin diphosphate + 4-Aminobenzoate <=> Diphosphate + Dihydropteroate (R03067, EC 2.5.1.15). Catalysed by dihydropteroate synthase: folP.
Step 11: Dihydropteroate => Dihydrofolate. ATP + Dihydropteroate + L-Glutamate <=> ADP + Orthophosphate + Dihydrofolate (R02237, EC 6.3.2.12, 6.3.2.17). Catalysed by dihydrofolate synthase / folylpolyglutamate synthase: E0H22_23370, E0H22_01855.
Step 12: Dihydrofolate <=> Tetrahydrofolate. Tetrahydrofolate + NAD+ <=> Dihydrofolate + NADH + H+ (R00936, EC 1.5.1.3). Catalysed by dihydrofolate reductase: E0H22_08950. Alternatively: Tetrahydrofolate + NADP+ <=> Dihydrofolate + NADPH + H+ (R00939, EC 1.5.1.3). Catalysed by dihydrofolate reductase: E0H22_08950.

PreQ1 biosynthesis, GTP => 7-Aminomethyl-7-deazaguanine (module M00988, complete in this genome):
Step 1: GTP => Formamidopyrimidine nucleoside triphosphate. Reaction R00428 (folE), as in step 1 of module M00126.
Step 2: Formamidopyrimidine nucleoside triphosphate => 2,5-Diaminopyrimidine nucleoside triphosphate. Reaction R05046 (folE), as in step 2 of module M00126.
Step 3: 2,5-Diaminopyrimidine nucleoside triphosphate => 2,5-Diamino-6-(5'-triphosphoryl-3',4'-trihydroxy-2'-oxopentyl)-amino-4-oxopyrimidine. Reaction R05048 (folE), as in step 3 of module M00126.
Step 4: 2,5-Diamino-6-(5'-triphosphoryl-3',4'-trihydroxy-2'-oxopentyl)-amino-4-oxopyrimidine => 7,8-Dihydroneopterin 3'-triphosphate. Reaction R04639 (folE), as in step 4 of module M00126.
Step 5: 7,8-Dihydroneopterin 3'-triphosphate => 6-Carboxy-5,6,7,8-tetrahydropterin. 7,8-Dihydroneopterin 3'-triphosphate + H2O <=> 6-Carboxy-5,6,7,8-tetrahydropterin + Acetaldehyde + Triphosphate (R09959, EC 4.1.2.50). Catalysed by 6-pyruvoyltetrahydropterin/6-carboxytetrahydropterin synthase: E0H22_22030.
Step 6: 6-Carboxy-5,6,7,8-tetrahydropterin => 7-Carboxy-7-carbaguanine. 6-Carboxy-5,6,7,8-tetrahydropterin <=> 7-Carboxy-7-carbaguanine + Ammonia (R10002, EC 4.3.99.3). Catalysed by 7-carboxy-7-deazaguanine synthase: queE (E0H22_22025).
Step 7: 7-Carboxy-7-carbaguanine => 7-Cyano-7-carbaguanine. 2 ATP + Ammonia + 7-Carboxy-7-carbaguanine <=> 2 AMP + 2 Diphosphate + 7-Cyano-7-carbaguanine (R09978, EC 6.3.4.20). Catalysed by 7-cyano-7-deazaguanine synthase: queC (E0H22_13830).
Step 8: 7-Cyano-7-carbaguanine => 7-Aminomethyl-7-carbaguanine. 7-Aminomethyl-7-carbaguanine + 2 NADP+ <=> 7-Cyano-7-carbaguanine + 2 NADPH + 2 H+ (R07605, EC 1.7.1.13). Catalysed by 7-cyano-7-deazaguanine reductase: queF (E0H22_13050).

Molybdenum cofactor biosynthesis, GTP => molybdenum cofactor (module M00880, complete in this genome):
Step 1: GTP => (8S)-3',8-Cyclo-7,8-dihydroguanosine 5'-triphosphate. GTP + S-Adenosyl-L-methionine + Reduced acceptor <=> (8S)-3',8-Cyclo-7,8-dihydroguanosine 5'-triphosphate + 5'-Deoxyadenosine + L-Methionine + Acceptor (R09394, EC 4.1.99.22). Catalysed by GTP 3',8-cyclase: moaA (E0H22_11065).
Step 2: (8S)-3',8-Cyclo-7,8-dihydroguanosine 5'-triphosphate => Precursor Z. (8S)-3',8-Cyclo-7,8-dihydroguanosine 5'-triphosphate + H2O <=> Precursor Z + Diphosphate (R11372, EC 4.6.1.17). Catalysed by cyclic pyranopterin monophosphate synthase: moaC (E0H22_12970).
Step 3: Precursor Z => Molybdopterin. Precursor Z + 2 Thiocarboxy-[sulfur-carrier protein] <=> Molybdopterin + 2 Sulfur-carrier protein (R09395, EC 2.8.1.12). Catalysed by molybdopterin synthase catalytic subunit: E0H22_06750.
Step 4: Molybdopterin => Adenylated molybdopterin. ATP + Molybdopterin <=> Diphosphate + Adenylated molybdopterin (R09726, EC 2.7.7.75). Catalysed by molybdopterin adenylyltransferase: moaB (E0H22_20365).
Step 5: Adenylated molybdopterin => Molybdoenzyme molybdenum cofactor. Adenylated molybdopterin + Molybdate <=> Molybdoenzyme molybdenum cofactor + AMP + H2O (R09735, EC 2.10.1.1). Catalysed by molybdopterin molybdotransferase: E0H22_12940.

Further reactions:
* GTP => 2,5-Diamino-6-(5-phospho-D-ribosylamino)pyrimidin-4(3H)-one. GTP + 4 H2O <=> Formate + 2,5-Diamino-6-(5-phospho-D-ribosylamino)pyrimidin-4(3H)-one + 2 Orthophosphate (R00425, EC 3.5.4.25). Catalysed by 3,4-dihydroxy 2-butanone 4-phosphate synthase / GTP cyclohydrolase II: ribB (E0H22_19930).
* 7,8-Dihydroneopterin 3'-triphosphate => 6-Pyruvoyltetrahydropterin. 7,8-Dihydroneopterin 3'-triphosphate <=> 6-Pyruvoyltetrahydropterin + Triphosphate (R04286, EC 4.2.3.12). Catalysed by 6-pyruvoyltetrahydropterin/6-carboxytetrahydropterin synthase: E0H22_22030.
* 7,8-Dihydroneopterin => 7,8-Dihydroxanthopterin. 7,8-Dihydroneopterin + Oxygen <=> 7,8-Dihydroxanthopterin + Formate + Glycolaldehyde (R11037, EC 1.13.11.81). Catalysed by 7,8-dihydroneopterin aldolase/epimerase/oxygenase: folB.
* 7,8-Dihydroneopterin <=> 7,8-Dihydromonapterin (R11073, EC 5.1.99.8). Catalysed by 7,8-dihydroneopterin aldolase/epimerase/oxygenase: folB.
* 4-(beta-D-Ribofuranosyl)aniline 5'-phosphate + 6-Hydroxymethyl-7,8-dihydropterin diphosphate => N-[(7,8-Dihydropterin-6-yl)methyl]-4-(beta-D-ribofuranosyl)aniline 5'-phosphate. 6-Hydroxymethyl-7,8-dihydropterin diphosphate + 4-(beta-D-Ribofuranosyl)aniline 5'-phosphate <=> N-[(7,8-Dihydropterin-6-yl)methyl]-4-(beta-D-ribofuranosyl)aniline 5'-phosphate + Diphosphate (R10339, EC 2.5.1.105). Catalysed by 7,8-dihydropterin-6-yl-methyl-4-(beta-D-ribofuranosyl)aminobenzene 5'-phosphate synthase: E0H22_23795.
* Dihydrofolate <=> Folate. Dihydrofolate + NAD+ <=> Folate + NADH + H+ (R02235, EC 1.5.1.3). Catalysed by dihydrofolate reductase: E0H22_08950.
* Folate => Tetrahydrofolate. Tetrahydrofolate + 2 NAD+ <=> Folate + 2 NADH + 2 H+ (R00937, EC 1.5.1.3). Catalysed by dihydrofolate reductase: E0H22_08950.
* Tetrahydrofolate <=> THF-L-glutamate. ATP + Tetrahydrofolate + L-Glutamate <=> ADP + Orthophosphate + THF-L-glutamate (R00942, EC 6.3.2.17). Catalysed by dihydrofolate synthase / folylpolyglutamate synthase: E0H22_23370, E0H22_01855.
* Folate => Tetrahydrofolate. Tetrahydrofolate + 2 NADP+ <=> Folate + 2 NADPH + 2 H+ (R00940, EC 1.5.1.3). Catalysed by dihydrofolate reductase: E0H22_08950.
* Dihydrofolate <=> Folate. Dihydrofolate + NADP+ <=> Folate + NADPH + H+ (R02236, EC 1.5.1.3). Catalysed by dihydrofolate reductase: E0H22_08950.
* Tetrahydrobiopterin => 4a-Hydroxytetrahydrobiopterin. L-Phenylalanine + Tetrahydrobiopterin + Oxygen <=> L-Tyrosine + 4a-Hydroxytetrahydrobiopterin (R07211, EC 1.14.16.1). Catalysed by phenylalanine-4-hydroxylase: E0H22_10415.
* 4a-Hydroxytetrahydrobiopterin => Dihydrobiopterin. 4a-Hydroxytetrahydrobiopterin <=> Dihydrobiopterin + H2O (R04734, EC 4.2.1.96). Catalysed by 4a-hydroxytetrahydrobiopterin dehydratase: E0H22_02070.
* 7,8-Dihydrobiopterin => Tetrahydrobiopterin. Tetrahydrobiopterin + NADP+ <=> 7,8-Dihydrobiopterin + NADPH + H+ (R11765, EC 1.5.1.3). Catalysed by dihydrofolate reductase: E0H22_08950.
* Molybdoenzyme molybdenum cofactor => Guanylyl molybdenum cofactor. Molybdoenzyme molybdenum cofactor + GTP <=> Guanylyl molybdenum cofactor + Diphosphate (R11581, EC 2.7.7.77). Catalysed by molybdenum cofactor guanylyltransferase: mobA (E0H22_08010).
* Molybdoenzyme molybdenum cofactor => Cytidylyl molybdenum cofactor. Molybdoenzyme molybdenum cofactor + CTP <=> Cytidylyl molybdenum cofactor + Diphosphate (R11582, EC 2.7.7.76). Catalysed by molybdenum cofactor cytidylyltransferase: E0H22_10370.
* THF-polyglutamate <=> THF-polyglutamate. ATP + THF-polyglutamate(n) + L-Glutamate <=> ADP + Orthophosphate + THF-polyglutamate(n+1) (R04241, EC 6.3.2.17). Catalysed by dihydrofolate synthase / folylpolyglutamate synthase: E0H22_23370, E0H22_01855.

Modules complete in this genome:
* Tetrahydrofolate biosynthesis, GTP => THF (M00126)
* Molybdenum cofactor biosynthesis, GTP => molybdenum cofactor (M00880)
* PreQ1 biosynthesis, GTP => 7-Aminomethyl-7-deazaguanine (M00988)
